Nitrate reduction (denitrification) in Microbulbifer yueqingensis

Class: Nitrogen metabolism. Proteins placed by automatic annotation (unreviewed entries).

Sub-pathway: dinitrogen from nitrate
Step 4 of 4: nitrous-oxide reductase (EC 1.7.2.4). Genes: nosZ (SAMN05216212_3185, A0A1G9ELM4)
  N2 + 2 Fe(III)-[cytochrome c] + H2O = nitrous oxide + 2 Fe(II)-[cytochrome c] + 2 H(+) [RHEA:43108]
